# Phenylalanine metabolism - Ensifer canadensis
KEGG pathway ecaa00360
Organism: Ensifer canadensis (Prokaryotes > Bacteria > Alphaproteobacteria > Ensifer)
Projected from a reference pathway through KEGG orthologs, so not all of it need apply to this organism.
Class: Metabolism > Amino acid metabolism

Reactions:
  trans-Cinnamate => cis-3-(3-Carboxyethenyl)-3,5-cyclohexadiene-1,2-diol. trans-Cinnamate + Oxygen + NADH + H+ <=> cis-3-(3-Carboxyethenyl)-3,5-cyclohexadiene-1,2-diol + NAD+ (R06783, EC 1.14.12.19). Catalysed by 3-phenylpropionate/trans-cinnamate dioxygenase ferredoxin reductase component: J3R84_02170, J3R84_23500, J3R84_32470; 3-phenylpropionate/trans-cinnamate dioxygenase ferredoxin component: J3R84_23495, J3R84_32460.
  trans-3-Hydroxycinnamate => trans-2,3-Dihydroxycinnamate. trans-3-Hydroxycinnamate + Oxygen + NADH + H+ <=> trans-2,3-Dihydroxycinnamate + H2O + NAD+ (R06787, EC 1.14.13.127). Catalysed by 3-(3-hydroxy-phenyl)propionate hydroxylase: J3R84_27720.
  5-Carboxy-2-pentenoyl-CoA => (3S)-3-Hydroxyadipyl-CoA. 5-Carboxy-2-pentenoyl-CoA + H2O <=> (3S)-3-Hydroxyadipyl-CoA (R06942, EC 4.2.1.17). Catalysed by enoyl-CoA hydratase: J3R84_19575.
  (3S)-3-Hydroxyadipyl-CoA => 3-Oxoadipyl-CoA. (3S)-3-Hydroxyadipyl-CoA + NAD+ <=> 3-Oxoadipyl-CoA + NADH + H+ (R06941, EC 1.1.1.157). Catalysed by 3-hydroxybutyryl-CoA dehydrogenase: J3R84_14155.
  3-(3-Hydroxyphenyl)propanoic acid => 3-(2,3-Dihydroxyphenyl)propanoate. 3-(3-Hydroxyphenyl)propanoic acid + Oxygen + NADH + H+ <=> 3-(2,3-Dihydroxyphenyl)propanoate + H2O + NAD+ (R06786, EC 1.14.13.127). Catalysed by 3-(3-hydroxy-phenyl)propionate hydroxylase: J3R84_27720.
  Phenylpropanoate => cis-3-(Carboxy-ethyl)-3,5-cyclo-hexadiene-1,2-diol. Phenylpropanoate + Oxygen + NADH + H+ <=> cis-3-(Carboxy-ethyl)-3,5-cyclo-hexadiene-1,2-diol + NAD+ (R06782, EC 1.14.12.19). Catalysed by 3-phenylpropionate/trans-cinnamate dioxygenase ferredoxin reductase component: J3R84_02170, J3R84_23500, J3R84_32470; 3-phenylpropionate/trans-cinnamate dioxygenase ferredoxin component: J3R84_23495, J3R84_32460.
  Phenylpyruvate <=> L-Phenylalanine. L-Phenylalanine + 2-Oxoglutarate <=> Phenylpyruvate + L-Glutamate (R00694, EC 2.6.1.1, 2.6.1.57, 2.6.1.9). Catalysed by aspartate aminotransferase: J3R84_12020, J3R84_17410, J3R84_32795; histidinol-phosphate aminotransferase: J3R84_03840, hisC (J3R84_14245), hisC (J3R84_17315), hisC (J3R84_22570); aromatic-amino-acid transaminase: tatA (J3R84_19175).
  D-Phenylalanine => Phenylpyruvate. D-Phenylalanine + H2O + Quinone <=> Phenylpyruvate + Ammonia + Hydroquinone (R01374, EC 1.4.5.1). Catalysed by D-amino-acid dehydrogenase: J3R84_27585.
  Phenylpyruvate => 2-Hydroxyphenylacetate. Phenylpyruvate + Oxygen <=> 2-Hydroxyphenylacetate + CO2 (R01372, EC 1.13.11.27). Catalysed by 4-hydroxyphenylpyruvate dioxygenase: hppD (J3R84_15850).
  Phenylacetaldehyde <=> Phenylacetic acid. Phenylacetaldehyde + NAD+ + H2O <=> Phenylacetic acid + NADH + H+ (R02536, EC 1.2.1.39). Catalysed by phenylacetaldehyde dehydrogenase: J3R84_35270.
  D-Phenylalanine <=> Phenylpyruvate. D-Phenylalanine + 2-Oxoglutarate <=> Phenylpyruvate + D-Glutamate (R01582, EC 2.6.1.21). Catalysed by D-alanine transaminase: J3R84_06065, J3R84_26870.
  2-Phenylacetamide => Phenylacetic acid. 2-Phenylacetamide + H2O <=> Phenylacetic acid + Ammonia (R02540, EC 3.5.1.4). Catalysed by amidase: J3R84_10430, J3R84_35095.
  L-Phenylalanine => N-Acetyl-L-phenylalanine. Acetyl-CoA + L-Phenylalanine <=> CoA + N-Acetyl-L-phenylalanine (R00693, EC 2.3.1.53). Catalysed by L-phenylalanine/L-methionine N-acetyltransferase: J3R84_19555.
  L-Phenylalanine => 2-Phenylacetamide. L-Phenylalanine + Oxygen <=> 2-Phenylacetamide + CO2 (R00698, EC 1.11.1.21). Catalysed by catalase-peroxidase: katG (J3R84_36465), katG (J3R84_37945).
  L-Phenylalanine => Phenethylamine. L-Phenylalanine <=> Phenethylamine + CO2 (R00699, EC 4.1.1.28). Catalysed by aromatic-L-amino-acid/L-tryptophan decarboxylase: J3R84_27515.
  L-Phenylalanine => L-Tyrosine. Tetrahydrobiopterin + L-Phenylalanine + Oxygen <=> Dihydrobiopterin + L-Tyrosine + H2O (R01795, EC 1.14.16.1). Catalysed by phenylalanine-4-hydroxylase: J3R84_04820.
